One subsystem of EMBL GEMs Vitreoscilla stercoraria DSM 513, a genome-scale metabolic model of Vitreoscilla stercoraria DSM 513: 11 reactions and 11 genes.
The model file names no subsystems; reactions are grouped by the subsystem or pathway that their identifiers have in BiGG, VMH, KEGG or MetaCyc, so a group may be only a fragment of its pathway.

1. Alanine glyoxylate aminotransferase  irreversible, EC 2.6.1.44
   L-Alanine + Glyoxylate <-> Glycine + Pyruvate  (cytosol)
   Genes: WP_019957422.1

2. Glycine hydroxymethyltransferase, reversible, EC 2.1.2.1
   L-Serine + 5,6,7,8-Tetrahydrofolate <-> Glycine + H2O + 5,10-Methylenetetrahydrofolate  (cytosol)
   Genes: WP_019957425.1 or WP_019959445.1

3. Glycine C-acetyltransferase, EC 2.3.1.37
   Acetyl-CoA + Glycine <-> L-2-Amino-3-oxobutanoate + CoA  (cytosol)

4. D-serine dehydrogenase
   NADP+ + D-Serine <-> 2-Aminomalonate semialdehyde + H+ + NADPH  (cytosol)
   Genes: WP_019958508.1

5. L-serine dehydrogenase, EC 1.1.1.276
   NADP+ + L-Serine <-> 2-Aminomalonate semialdehyde + H+ + NADPH  (cytosol)
   Genes: WP_019958508.1

6. Glycerate kinase, EC 2.7.1.31
   ATP + (R)-Glycerate -> D-Glycerate 2-phosphate + ADP + H+  (cytosol)
   Genes: WP_019959019.1

7. Phosphoglycerate dehydrogenase, EC 1.1.1.95
   3-Phospho-D-glycerate + NAD+ -> 3-Phosphohydroxypyruvate + H+ + NADH  (cytosol)

8. Phosphoserine transaminase, EC 2.6.1.52
   3-Phosphohydroxypyruvate + L-Glutamate -> 2-Oxoglutarate + O-Phospho-L-serine  (cytosol)
   Genes: WP_019958869.1

9. Phosphoserine phosphatase (L-serine), EC 3.1.3.3
   H2O + O-Phospho-L-serine -> Phosphate + L-Serine  (cytosol)
   Genes: WP_019957363.1 or WP_019957417.1

10. L-serine deaminase, EC 4.3.1.19
   L-Serine -> Ammonium + Pyruvate  (cytosol)
   Genes: WP_019957711.1 or WP_019958656.1

11. D-serine deaminase, EC 4.3.1.18
   D-Serine -> Ammonium + Pyruvate  (cytosol)
   Genes: WP_019959389.1

Genes: WP_019957422.1, WP_019958508.1, WP_019957425.1, WP_019959445.1, WP_019959019.1, WP_019958869.1, WP_019957363.1, WP_019957417.1, WP_019959389.1, WP_019957711.1, WP_019958656.1

Subsystem: Glycine and Serine Metabolism